Betaine biosynthesis via choline pathway in Tatumella ptyseos ATCC 33301

Class: Amine and polyamine biosynthesis. Proteins placed by automatic annotation (unreviewed entries).

Sub-pathway: betaine from betaine aldehyde
Step 1 of 1: betaine-aldehyde dehydrogenase (EC 1.2.1.8); choline dehydrogenase (EC 1.1.99.1). Genes: betA (GTPT_1077, A0A085JK88)
  betaine aldehyde + NAD(+) + H2O = glycine betaine + NADH + 2 H(+) [RHEA:15305]
  choline + A = betaine aldehyde + AH2 [RHEA:17433]
Step 1 of 1: betaine-aldehyde dehydrogenase (EC 1.2.1.8). Genes: betB (GTPT_1078, A0A085JK89)
  betaine aldehyde + NAD(+) + H2O = glycine betaine + NADH + 2 H(+) [RHEA:15305]
  betaine aldehyde + NADP(+) + H2O = glycine betaine + NADPH + 2 H(+) [RHEA:30067]

Not placed at a step:
Other members. Genes: betI (GTPT_1079, A0A085JK90)
